Oxidative phosphorylation in Ureibacillus acetophenoni

Class: Energy metabolism. Proteins placed by automatic annotation (unreviewed entries).

Member: cytochrome-c oxidase (EC 7.1.1.9). Genes: SAMN05877842_1026 (A0A285U6J5)
  4 Fe(II)-[cytochrome c] + O2 + 8 H(+)(in) = 4 Fe(III)-[cytochrome c] + 2 H2O + 4 H(+)(out) [RHEA:11436]
  2 a quinol + O2 = 2 a quinone + 2 H2O [RHEA:55376]
